# Campylobacter jejuni NS4-5-1

Carbohydrate-active enzymes of this genome, by CAZy family (locus or protein name [GenBank protein]).
Taxonomy ID: 197
Lineage: cellular organisms; Bacteria; Pseudomonadati; Campylobacterota; Epsilonproteobacteria; Campylobacterales; Campylobacteraceae; Campylobacter
Glycoside Hydrolases (GH) in 3 proteins; GlycosylTransferases (GT) in 26 proteins; Carbohydrate Esterases (CE) in 1 proteins; Carbohydrate-Binding Modules (CBM) in 1 proteins

GH23
  BD32_04160 [APU85230.1]
GH23+CBM50
  BD32_03205 [APU84179.1]
GHnc
  BD32_07590 [APU85004.1]
GT2
  BD32_05650 [APU84633.1]
  BD32_07145 [APU84918.1]
  BD32_05660 [APU84635.1]
  BD32_07120 [APU84914.1]
  BD32_05610 [APU84625.1]
  BD32_07155 [APU84920.1]
  BD32_05700 [APU84639.1]
GT2+GT2
  BD32_05645 [APU84632.1]
GT4
  BD32_05615 [APU84626.1]
  BD32_07110 [APU84912.1]
  BD32_05605 [APU84624.1]
  BD32_05595 [APU84622.1]
GT9
  BD32_05635 [APU84630.1]
  BD32_05705 [APU84640.1]
GT19
  BD32_01390 [APU83844.1]
GT28
  BD32_05160 [APU84538.1]
GT30
  BD32_03495 [APU84230.1]
GT32
  BD32_05655 [APU84634.1]
GT42
  BD32_05670 [APU84636.1]
GT51
  BD32_02525 [APU84052.1]
GT66
  BD32_05600 [APU84623.1]
GT107+GT107
  BD32_07015 [APU84894.1]
GT119
  BD32_06360 [APU84768.1]
  BD32_05155 [APU84537.1]
GTnc
  BD32_07165 [APU84922.1]
  BD32_06515 [APU84797.1]
CE11
  BD32_00670 [APU83705.1]